L-histidine biosynthesis in Micromonospora pisi

Class: Amino-acid biosynthesis. Proteins placed by automatic annotation (unreviewed entries).

Sub-pathway: L-histidine from 5-phospho-alpha-D-ribose 1-diphosphate
Step 1 of 9: ATP phosphoribosyltransferase (EC 2.4.2.17). Genes: hisG (BDK92_6117, A0A495JSX9)
  1-(5-phospho-beta-D-ribosyl)-ATP + diphosphate = 5-phospho-alpha-D-ribose 1-diphosphate + ATP [RHEA:18473]
Step 2 of 9: phosphoribosyl-ATP diphosphatase (EC 3.6.1.31). Genes: hisE (BDK92_6116, A0A495JTL4)
  1-(5-phospho-beta-D-ribosyl)-ATP + H2O = 1-(5-phospho-beta-D-ribosyl)-5'-AMP + diphosphate + H(+) [RHEA:22828]
Step 3 of 9: phosphoribosyl-AMP cyclohydrolase (EC 3.5.4.19); phosphoribosyl-ATP diphosphatase (EC 3.6.1.31). Genes: hisI (BDK92_1414, A0A495JEI6)
  1-(5-phospho-beta-D-ribosyl)-5'-AMP + H2O = 1-(5-phospho-beta-D-ribosyl)-5-[(5-phospho-beta-D-ribosylamino)methylideneamino]imidazole-4-carboxamide [RHEA:20049]
  1-(5-phospho-beta-D-ribosyl)-ATP + H2O = 1-(5-phospho-beta-D-ribosyl)-5'-AMP + diphosphate + H(+) [RHEA:22828]
Step 4 of 9: 1-(5-phosphoribosyl)-5-[(5-phosphoribosylamino)methylideneamino]imidazole-4-carboxamide isomerase (EC 5.3.1.16). Genes: hisA (BDK92_1435, A0A495JFM1)
  1-(5-phospho-beta-D-ribosyl)-5-[(5-phospho-beta-D-ribosylamino)methylideneamino]imidazole-4-carboxamide = 5-[(5-phospho-1-deoxy-D-ribulos-1-ylimino)methylamino]-1-(5-phospho-beta-D-ribosyl)imidazole-4-carboxamide [RHEA:15469]
Step 5 of 9: imidazole glycerol-phosphate synthase (EC 4.3.2.10). Genes: hisF (BDK92_1431, A0A495JF43)
  5-[(5-phospho-1-deoxy-D-ribulos-1-ylimino)methylamino]-1-(5-phospho-beta-D-ribosyl)imidazole-4-carboxamide + L-glutamine = D-erythro-1-(imidazol-4-yl)glycerol 3-phosphate + 5-amino-1-(5-phospho-beta-D-ribosyl)imidazole-4-carboxamide + L-glutamate + H(+) [RHEA:24793]
Step 5 of 9: imidazole glycerol-phosphate synthase (EC 4.3.2.10); glutaminase (EC 3.5.1.2). Genes: hisH (BDK92_1437, A0A495JFL4)
  5-[(5-phospho-1-deoxy-D-ribulos-1-ylimino)methylamino]-1-(5-phospho-beta-D-ribosyl)imidazole-4-carboxamide + L-glutamine = D-erythro-1-(imidazol-4-yl)glycerol 3-phosphate + 5-amino-1-(5-phospho-beta-D-ribosyl)imidazole-4-carboxamide + L-glutamate + H(+) [RHEA:24793]
  L-glutamine + H2O = L-glutamate + NH4(+) [RHEA:15889]
Step 6 of 9: imidazoleglycerol-phosphate dehydratase (EC 4.2.1.19). Genes: hisB (BDK92_1439, A0A495JDT8)
  D-erythro-1-(imidazol-4-yl)glycerol 3-phosphate = 3-(imidazol-4-yl)-2-oxopropyl phosphate + H2O [RHEA:11040]
Step 7 of 9: histidinol-phosphate transaminase (EC 2.6.1.9). Genes: hisC (BDK92_1440, A0A495JE37)
  L-histidinol phosphate + 2-oxoglutarate = 3-(imidazol-4-yl)-2-oxopropyl phosphate + L-glutamate [RHEA:23744]
Step 8 of 9: histidinol-phosphatase (EC 3.1.3.15). Genes: BDK92_2560 (A0A495JIV0)
  L-histidinol phosphate + H2O = L-histidinol + phosphate [RHEA:14465]
Step 9 of 9: histidinol dehydrogenase (EC 1.1.1.23). Genes: hisD (BDK92_1441, A0A495JF53)
  L-histidinol + 2 NAD(+) + H2O = L-histidine + 2 NADH + 3 H(+) [RHEA:20641]
